Phospholipid metabolism in Aeromonas sobria

Class: Lipid metabolism. Proteins placed by automatic annotation (unreviewed entries).

Member: acyl phosphate:glycerol-3-phosphate acyltransferase (EC 2.3.1.275). Genes: plsY (CJP16_19455, A0A2N3IPV5)
  an acyl phosphate + sn-glycerol 3-phosphate = a 1-acyl-sn-glycero-3-phosphate + phosphate [RHEA:34075]
Member: phosphate acyltransferase (EC 2.3.1.274). Genes: plsX (CJP16_11270, A0A2N3IY96)
  a fatty acyl-[ACP] + phosphate = an acyl phosphate + holo-[ACP] [RHEA:42292]
